A KEGG organism pathway
Organism: Flavobacterium flavipigmentatum (Prokaryotes > Bacteria > Bacteroidota > Flavobacterium)
Derived from the reference map by orthology, which does not show that the pathway is active here.

Reaction sequence 1
1. Dimethylallyl diphosphate + Isopentenyl diphosphate => Geranyl diphosphate. Dimethylallyl diphosphate + Isopentenyl diphosphate <=> Diphosphate + Geranyl diphosphate (R01658, EC 2.5.1.1). Catalysed by geranylgeranyl diphosphate synthase, type II: LNP22_06245.
2. Geranyl diphosphate + Isopentenyl diphosphate => trans,trans-Farnesyl diphosphate. Geranyl diphosphate + Isopentenyl diphosphate <=> Diphosphate + trans,trans-Farnesyl diphosphate (R02003, EC 2.5.1.10). Catalysed by geranylgeranyl diphosphate synthase, type II: LNP22_06245.
3. trans,trans-Farnesyl diphosphate + Isopentenyl diphosphate => Geranylgeranyl diphosphate. trans,trans-Farnesyl diphosphate + Isopentenyl diphosphate <=> Diphosphate + Geranylgeranyl diphosphate (R02061, EC 2.5.1.29). Catalysed by geranylgeranyl diphosphate synthase, type II: LNP22_06245.

Reaction sequence 2 (genes listed for only part of it)
1. Acetyl-CoA <=> Acetoacetyl-CoA. 2 Acetyl-CoA <=> CoA + Acetoacetyl-CoA (R00238, EC 2.3.1.9). Catalysed by acetyl-CoA C-acetyltransferase: LNP22_12950, LNP22_17615.
2. Acetoacetyl-CoA + Acetyl-CoA => (S)-3-Hydroxy-3-methylglutaryl-CoA. (S)-3-Hydroxy-3-methylglutaryl-CoA + CoA <=> Acetyl-CoA + H2O + Acetoacetyl-CoA (R01978, EC 2.3.3.10). Catalysed by hydroxymethylglutaryl-CoA synthase: LNP22_03830.
3. (S)-3-Hydroxy-3-methylglutaryl-CoA => (R)-Mevalonate. Reaction R02082. No gene is listed for this step.
4. (R)-Mevalonate => (R)-5-Phosphomevalonate. ATP + (R)-Mevalonate <=> ADP + (R)-5-Phosphomevalonate (R02245, EC 2.7.1.36). Catalysed by mevalonate kinase: LNP22_06785.
5. (R)-5-Phosphomevalonate => (R)-5-Diphosphomevalonate. Reaction R03245. No gene is listed for this step.
6. (R)-5-Diphosphomevalonate => Isopentenyl diphosphate. ATP + (R)-5-Diphosphomevalonate <=> ADP + Orthophosphate + Isopentenyl diphosphate + CO2 (R01121, EC 4.1.1.33). Catalysed by diphosphomevalonate decarboxylase: LNP22_06800.
7. Isopentenyl diphosphate <=> Dimethylallyl diphosphate (R01123, EC 5.3.3.2). Catalysed by isopentenyl-diphosphate Delta-isomerase: idi (LNP22_01690).

Further reactions
(S)-3-Hydroxy-3-methylglutaryl-CoA <=> (R)-Mevalonate. (R)-Mevalonate + CoA + 2 NAD+ <=> (S)-3-Hydroxy-3-methylglutaryl-CoA + 2 NADH + 2 H+ (R02081, EC 1.1.1.88). Catalysed by hydroxymethylglutaryl-CoA reductase: LNP22_06955.
D-Glyceraldehyde 3-phosphate + Pyruvate <=> 1-Deoxy-D-xylulose 5-phosphate. Pyruvate + D-Glyceraldehyde 3-phosphate <=> 1-Deoxy-D-xylulose 5-phosphate + CO2 (R05636, EC 2.2.1.7). Catalysed by 1-deoxy-D-xylulose-5-phosphate synthase: LNP22_07485.
trans,trans-Farnesyl diphosphate => di-trans,poly-cis-Undecaprenyl diphosphate. trans,trans-Farnesyl diphosphate + 8 Isopentenyl diphosphate <=> di-trans,poly-cis-Undecaprenyl diphosphate + 8 Diphosphate (R06447, EC 2.5.1.31). Catalysed by undecaprenyl diphosphate synthase: LNP22_08160.
trans,trans-Farnesyl diphosphate => all-trans-Octaprenyl diphosphate. trans,trans-Farnesyl diphosphate + 5 Isopentenyl diphosphate <=> all-trans-Octaprenyl diphosphate + 5 Diphosphate (R09248, EC 2.5.1.90). Catalysed by octaprenyl-diphosphate synthase: LNP22_08630.

Name of this pathway: Terpenoid backbone biosynthesis - Flavobacterium flavipigmentatum
KEGG pathway ffv00900
Class: Metabolism > Metabolism of terpenoids and polyketides

Modules complete in this genome
C10-C20 isoprenoid biosynthesis, bacteria (M00364)
